Phenylalanine metabolism - Micrococcus luteus
KEGG pathway mlu00360
Organism: Micrococcus luteus (Prokaryotes > Bacteria > Actinomycetota > Micrococcus)
Projected from a reference pathway through KEGG orthologs, so not all of it need apply to this organism.
Class: Metabolism > Amino acid metabolism

## Phenylacetate degradation, phenylaxetate => acetyl-CoA/succinyl-CoA (module M00878, partly present)
1. Phenylacetic acid => Phenylacetyl-CoA. ATP + Phenylacetic acid + CoA <=> AMP + Diphosphate + Phenylacetyl-CoA (R02539, EC 6.2.1.30). Catalysed by phenylacetate-CoA ligase: Mlut_20330.
2. Phenylacetyl-CoA => 2-(1,2-Epoxy-1,2-dihydrophenyl)acetyl-CoA. Phenylacetyl-CoA + Oxygen + NADPH + H+ <=> 2-(1,2-Epoxy-1,2-dihydrophenyl)acetyl-CoA + H2O + NADP+ (R09838, EC 1.14.13.149). Catalysed by ring-1,2-phenylacetyl-CoA epoxidase subunit PaaA: Mlut_20150; ring-1,2-phenylacetyl-CoA epoxidase subunit PaaB: Mlut_20160; ring-1,2-phenylacetyl-CoA epoxidase subunit PaaC: Mlut_20170; ring-1,2-phenylacetyl-CoA epoxidase subunit PaaD: Mlut_20180; ring-1,2-phenylacetyl-CoA epoxidase subunit PaaE: Mlut_20190.
3. 2-(1,2-Epoxy-1,2-dihydrophenyl)acetyl-CoA => 2-Oxepin-2(3H)-ylideneacetyl-CoA. Reaction R09837. No gene is listed for this step.
4. 2-Oxepin-2(3H)-ylideneacetyl-CoA => 3-Oxo-5,6-dehydrosuberyl-CoA semialdehyde. 2-Oxepin-2(3H)-ylideneacetyl-CoA + H2O <=> 3-Oxo-5,6-dehydrosuberyl-CoA semialdehyde (R09836, EC 3.3.2.12). Catalysed by oxepin-CoA hydrolase / 3-oxo-5,6-dehydrosuberyl-CoA semialdehyde dehydrogenase: Mlut_20290.
5. 3-Oxo-5,6-dehydrosuberyl-CoA semialdehyde => 3-Oxo-5,6-dehydrosuberyl-CoA. 3-Oxo-5,6-dehydrosuberyl-CoA semialdehyde + NADP+ + H2O <=> 3-Oxo-5,6-dehydrosuberyl-CoA + NADPH + H+ (R09820, EC 1.2.1.91). Catalysed by oxepin-CoA hydrolase / 3-oxo-5,6-dehydrosuberyl-CoA semialdehyde dehydrogenase: Mlut_20290.
6. 3-Oxo-5,6-dehydrosuberyl-CoA => 5-Carboxy-2-pentenoyl-CoA. Reaction R09839. No gene is listed for this step.
7. 5-Carboxy-2-pentenoyl-CoA => (3S)-3-Hydroxyadipyl-CoA. 5-Carboxy-2-pentenoyl-CoA + H2O <=> (3S)-3-Hydroxyadipyl-CoA (R06942, EC 4.2.1.17). Catalysed by enoyl-CoA hydratase: Mlut_02840.
8. (3S)-3-Hydroxyadipyl-CoA => 3-Oxoadipyl-CoA. (3S)-3-Hydroxyadipyl-CoA + NAD+ <=> 3-Oxoadipyl-CoA + NADH + H+ (R06941, EC 1.1.1.157). Catalysed by 3-hydroxybutyryl-CoA dehydrogenase: Mlut_20240, Mlut_20300.
9. 3-Oxoadipyl-CoA => Succinyl-CoA. Reaction R00829. No gene is listed for this step.

## Further reactions
- trans-Cinnamate => cis-3-(3-Carboxyethenyl)-3,5-cyclohexadiene-1,2-diol. trans-Cinnamate + Oxygen + NADH + H+ <=> cis-3-(3-Carboxyethenyl)-3,5-cyclohexadiene-1,2-diol + NAD+ (R06783, EC 1.14.12.19). Catalysed by 3-phenylpropionate/trans-cinnamate dioxygenase ferredoxin reductase component: Mlut_20060, Mlut_22330; 3-phenylpropionate/trans-cinnamate dioxygenase ferredoxin component: Mlut_20070.
- Phenylpropanoate => cis-3-(Carboxy-ethyl)-3,5-cyclo-hexadiene-1,2-diol. Phenylpropanoate + Oxygen + NADH + H+ <=> cis-3-(Carboxy-ethyl)-3,5-cyclo-hexadiene-1,2-diol + NAD+ (R06782, EC 1.14.12.19). Catalysed by 3-phenylpropionate/trans-cinnamate dioxygenase ferredoxin reductase component: Mlut_20060, Mlut_22330; 3-phenylpropionate/trans-cinnamate dioxygenase ferredoxin component: Mlut_20070.
- Phenylacetyl-CoA => Phenylacetic acid. Phenylacetyl-CoA + H2O <=> Phenylacetic acid + CoA (R09840, EC 3.1.2.-). Catalysed by acyl-CoA thioesterase: Mlut_20340, Mlut_21410.
- Phenylpyruvate <=> L-Phenylalanine. L-Phenylalanine + 2-Oxoglutarate <=> Phenylpyruvate + L-Glutamate (R00694, EC 2.6.1.1, 2.6.1.9). Catalysed by aspartate aminotransferase: Mlut_17330; histidinol-phosphate aminotransferase: Mlut_07350, Mlut_20100.
- 2-Phenylacetamide => Phenylacetic acid. 2-Phenylacetamide + H2O <=> Phenylacetic acid + Ammonia (R02540, EC 3.5.1.4). Catalysed by amidase: Mlut_01110.
